Organism: Cucumis melo. Proteins placed by automatic annotation (unreviewed entries).

Member: diacylglycerol O-acyltransferase (EC 2.3.1.20); long-chain-alcohol O-fatty-acyltransferase (EC 2.3.1.75). Genes: LOC103495247 (A0A1S3BZB1), LOC103495688 (A0A1S3C1V4)
  an acyl-CoA + a 1,2-diacyl-sn-glycerol = a triacyl-sn-glycerol + CoA [RHEA:10868]
  a long chain fatty alcohol + a fatty acyl-CoA = a long-chain alcohol wax ester + CoA [RHEA:38443]

Pathway: triacylglycerol biosynthesis (glycerolipid metabolism) in Cucumis melo.
